D-glycero-D-manno-heptose 7-phosphate biosynthesis in Nitrobacter vulgaris

Class: Carbohydrate biosynthesis. Proteins placed by automatic annotation (unreviewed entries).

Sub-pathway: D-glycero-alpha-D-manno-heptose 7-phosphate and D-glycero-beta-D-manno-heptose 7-phosphate from sedoheptulose 7-phosphate
Step 1 of 1: D-sedoheptulose-7-phosphate isomerase (EC 5.3.1.28). Genes: gmhA (B2M20_05810, A0A1V4I0C3)
  2 D-sedoheptulose 7-phosphate = D-glycero-alpha-D-manno-heptose 7-phosphate + D-glycero-beta-D-manno-heptose 7-phosphate [RHEA:27489]
